Phosphoinositide 3-kinase (PI3K) family
Organism: Mus musculus. WikiPathways WP5472.
This pathway was inferred from Homo sapiens pathway WP5472.gpml (WP5472_r20261122115213) with a 100.0% conversion rate.

Lists of genes of four classes of PI3K genes.


Also drawn, without a connecting line: Pik3ca; Pik3c2a; Pik3cb; Pik3c2b; Pik3cg; Pik3c2g; Pik3cd; Pik3r1; Pik3r2; Pik3r3; Pik3r4; Pik3r5; Pik3r6

Members (13): Pik3ca, Pik3cb, Pik3cg, Pik3cd, Pik3r1, Pik3r2, Pik3r3, Pik3r4, Pik3r5, Pik3r6, Pik3c2a, Pik3c2b, Pik3c2g

Diagram labels: Class 1 catalytic; Class 2; Class 3; Class 1 regulatory
References:
- Leevers SJ et al. (1999) Signalling through phosphoinositide 3-kinases: the lipids take centre stage. Curr Opin Cell Biol. PMID 10209156